Type II secretion/Type IV pili in Streptococcus pyogenes M1 GAS SF370

Genome GCF_000006785.2 (Bacilli); 2 of 27 orthologous groups present.

- GspE, Type II secretion system/type IV pilus assembly ATPase GspE/PulE/PilB (COG2804): SPY_RS00615 (WP_010921798.1, 312 aa)
- GspF, Type II secretion system/type IV pilus membrane platform protein GspF/PulF/PilC (COG1459): SPY_RS00620 (WP_011054115.1, 344 aa)
Not found in this genome: EpsS (COG6003), FimT (COG4970), GspC (COG3031), GspD (COG1450), GspL (COG4972), GspM (COG3166), GspN (COG6001), GspO (COG1989), GspO (COG2165), GspS (COG6002), ComE (COG4796), PulJ (COG4795), PilO (COG3167), FimV (COG3170), PilA (COG4969), PilE (COG4968), PilF (COG3063), PilJ (COG6004), PilT (COG2805), PilV (COG4967), PilW (COG4966), PilX (COG4726), PilY1 (COG3419), PilX2 (COG6006), PilY2 (COG6005)
